Organism: Allium sativum
Source: MapMan bin assignment (PLAZA 5.0)

Genes assigned to this bin (6):
Asa0G00563, Asa7G03400, Asa6G01018, Asa7G02438, Asa6G04526, Asa6G00606

MapMan bin: Cellular respiration > oxidative phosphorylation > NADH dehydrogenase complex > non-core modules > component P1
Identifier: 2.4.1.4.8
Parent bin: Cellular respiration > oxidative phosphorylation > NADH dehydrogenase complex > non-core modules
